# Protein biosynthesis > organelle translation machineries > mitochondrial ribosome > small subunit proteome > mtRPS6 component

Organism: Galdieria sulphuraria
Source: MapMan bin assignment (Mercator4 X4, Ensembl Plants 39)

Genes assigned to this bin (1):
- Gasu_41510 (uncharacterized protein)

Identifier: 17.6.1.2.5
Parent bin: Protein biosynthesis > organelle translation machineries > mitochondrial ribosome > small subunit proteome
